Organism: Brassica oleracea
Source: MapMan bin assignment (PLAZA 5.0)

Exocyst complex (57):
BolC6t39641H, BolC3t13185H, BolC4t22440H, BolC5t34435H, BolC1t05448H, BolC5t34504H, BolC8t50808H, BolC5t34031H, BolC9t60067H, BolC9t53122H, BolC9t58088H, BolC7t44350H, BolC4t27305H, BolC4t23761H, BolC9t59233H, BolC6t38595H, BolC2t07447H, BolC8t50662H, BolC2t09901H, BolC5t29347H, BolC7t45000H, BolC4t22434H, BolC4t22439H, BolC1t05404H, BolC5t29281H,
BolC3t21101H, BolC2t06598H, BolC4t25287H, BolC9t56785H, BolC8t48975H, BolC2t07324H, BolC4t22438H, BolC3t13154H, BolC9t59150H, BolC8t49003H, BolC2t08120H, BolC9t56723H, BolC3t13795H, BolC6t35330H, BolC8t47348H, BolC3t16626H, BolC3t13233H, BolC6t35785H, BolC6t38641H, BolC9t60068H, BolC3t13879H, BolC3t21516H, BolC6t36473H, BolC3t16685H, BolC1t00729H,
BolC6t38307H, BolC2t09427H, BolC6t38648H, BolC9t59286H, BolC4t28223H, BolC4t22437H, BolC2t11617H

Exocytosis regulation (19):
BolC9t54971H, BolC5t32674H, BolC7t43948H, BolC5t34881H, BolC1t01978H, BolC4t22903H, BolC8t48009H, BolC7t43936H, BolC8t50252H, BolC7t45128H, BolC5t28978H, BolC7t40458H, BolC7t44917H, BolC8t52800H, BolC4t24256H, BolC8t46866H, BolC5t29688H, BolC6t35520H, BolC1t03780H

Secretory (10):
BolC1t00869H, BolC1t05704H, BolC3t16428H, BolC3t21189H, BolC5t29490H, BolC5t34851H, BolC7t40687H, BolC7t42928H, BolC8t48900H, BolC8t52489H

MapMan bin: Vesicle trafficking > exocytic trafficking
Identifier: 22.5
Parent bin: Vesicle trafficking
Child terms with annotated genes: Vesicle trafficking > exocytic trafficking > Exocyst complex (57); Vesicle trafficking > exocytic trafficking > exocytosis regulation (19); Vesicle trafficking > exocytic trafficking > secretory vesicle trafficking (10)
